A KEGG organism pathway
Organism: Megamonas hypermegale (Prokaryotes > Bacteria > other Bacillota > Megamonas)
The steps and any description are KEGG's general ones. This genome's genes are matched to them by orthology.

Reactions:
* dTDP-glucose => dTDP-4-oxo-6-deoxy-D-glucose. dTDP-glucose <=> dTDP-4-oxo-6-deoxy-D-glucose + H2O (R06513, EC 4.2.1.46). Catalysed by dTDP-glucose 4,6-dehydratase: MHY_02490.
* myo-Inositol => 2,4,6/3,5-Pentahydroxycyclohexanone. myo-Inositol + NAD+ <=> 2,4,6/3,5-Pentahydroxycyclohexanone + NADH + H+ (R01183, EC 1.1.1.18). Catalysed by myo-inositol 2-dehydrogenase / D-chiro-inositol 1-dehydrogenase: MHY_06490.
* D-Glucose => D-Glucose 6-phosphate. ATP + D-Glucose <=> ADP + D-Glucose 6-phosphate (R00299, EC 2.7.1.1). Catalysed by hexokinase: MHY_04720.

This pathway is Streptomycin biosynthesis - Megamonas hypermegale.
KEGG pathway mhg00521
Class: Metabolism > Biosynthesis of other secondary metabolites
